Organism: Phaseolus vulgaris
Source: PlantRegMap
Method: promoter scan with the factor's binding motif, no further support

Genes with the motif in their promoter (1333):
Phvul.007G091800 Phvul.008G027900 Phvul.010G121300 Phvul.001G119300 Phvul.007G111200 Phvul.009G112700 Phvul.003G070900 Phvul.009G186600 Phvul.003G258900 Phvul.001G121200 Phvul.004G176900 Phvul.001G079700 Phvul.008G015500 Phvul.006G088100 Phvul.007G003100 Phvul.004G102600 Phvul.010G092500 Phvul.006G024500 Phvul.005G086100 Phvul.004G137900 Phvul.010G141400 Phvul.008G237700 Phvul.006G060200 Phvul.008G255600 Phvul.011G171400
Phvul.003G252200 Phvul.008G281900 Phvul.007G054200 Phvul.001G079100 Phvul.008G161600 Phvul.006G080100 Phvul.003G228100 Phvul.005G098200 Phvul.007G091900 Phvul.002G146400 Phvul.008G116700 Phvul.005G016200 Phvul.007G211100 Phvul.007G078300 Phvul.006G183300 Phvul.007G183300 Phvul.008G183600 Phvul.007G175100 Phvul.003G265700 Phvul.002G227400 Phvul.008G112100 Phvul.001G187100 Phvul.005G111700 Phvul.009G149000 Phvul.007G031200
Phvul.009G212800 Phvul.009G182500 Phvul.010G162700 Phvul.005G176300 Phvul.009G016600 Phvul.002G270000 Phvul.002G100800 Phvul.006G092400 Phvul.011G100000 Phvul.010G057400 Phvul.003G262500 Phvul.009G109600 Phvul.010G125500 Phvul.007G226200 Phvul.009G040700 Phvul.006G002600 Phvul.011G093600 Phvul.006G007200 Phvul.008G145700 Phvul.006G096500 Phvul.007G026400 Phvul.005G166300 Phvul.004G105700 Phvul.011G054100 Phvul.005G175000
Phvul.004G047400 Phvul.002G075100 Phvul.002G052100 Phvul.002G214800 Phvul.005G023800 Phvul.007G253800 Phvul.002G297900 Phvul.007G089000 Phvul.009G257900 Phvul.005G161500 Phvul.003G145200 Phvul.009G163000 Phvul.007G191400 Phvul.001G155800 Phvul.004G068700 Phvul.005G025800 Phvul.004G020100 Phvul.007G050000 Phvul.006G161100 Phvul.011G091700 Phvul.010G100400 Phvul.005G184300 Phvul.009G063100 Phvul.003G147600 Phvul.003G233200
Phvul.011G175600 Phvul.006G138300 Phvul.007G241700 Phvul.008G274500 Phvul.003G246800 Phvul.011G076200 Phvul.003G175400 Phvul.008G019000 Phvul.002G284800 Phvul.004G096400 Phvul.002G036100 Phvul.011G106500 Phvul.004G150100 Phvul.003G263000 Phvul.005G185100 Phvul.011G121400 Phvul.010G090700 Phvul.003G099400 Phvul.005G069200 Phvul.009G210700 Phvul.011G069200 Phvul.008G089500 Phvul.008G195200 Phvul.006G029800 Phvul.006G152300
Phvul.001G087000 Phvul.008G035700 Phvul.008G209100 Phvul.010G102100 Phvul.008G173000 Phvul.005G086300 Phvul.011G216600 Phvul.008G093100 Phvul.009G215100 Phvul.006G198300 Phvul.010G132300 Phvul.011G013000 Phvul.008G161300 Phvul.008G139700 Phvul.010G156700 Phvul.002G033200 Phvul.003G280400 Phvul.001G145500 Phvul.001G241700 Phvul.002G118800 Phvul.003G040600 Phvul.001G210800 Phvul.006G058700 Phvul.011G012400 Phvul.003G097100
Phvul.004G094100 Phvul.009G171000 Phvul.008G282400 Phvul.007G215600 Phvul.010G076300 Phvul.002G182200 Phvul.003G090300 Phvul.008G193400 Phvul.001G197900 Phvul.010G055900 Phvul.007G159300 Phvul.008G191400 Phvul.001G181800 Phvul.003G020100 Phvul.002G057500 Phvul.009G008600 Phvul.004G019500 Phvul.006G184100 Phvul.010G060300 Phvul.004G087800 Phvul.002G115300 Phvul.001G064000 Phvul.009G030500 Phvul.008G165200 Phvul.003G216100
Phvul.010G102300 Phvul.001G108500 Phvul.002G221200 Phvul.002G030500 Phvul.003G121100 Phvul.004G008600 Phvul.004G130900 Phvul.005G078600 Phvul.003G076300 Phvul.003G001400 Phvul.002G162600 Phvul.011G147300 Phvul.011G167800 Phvul.010G024300 Phvul.008G144800 Phvul.011G125500 Phvul.009G245700 Phvul.007G078800 Phvul.003G113000 Phvul.011G084000 Phvul.009G048000 Phvul.001G085000 Phvul.002G015200 Phvul.008G022800 Phvul.006G130600
Phvul.001G245100 Phvul.003G246300 Phvul.005G163000 Phvul.007G175800 Phvul.009G005800 Phvul.008G104200 Phvul.009G201000 Phvul.005G087800 Phvul.003G017300 Phvul.001G213900 Phvul.008G225400 Phvul.010G091700 Phvul.004G098500 Phvul.004G063300 Phvul.002G198100 Phvul.011G129300 Phvul.001G227200 Phvul.002G314100 Phvul.007G080500 Phvul.006G126300 Phvul.008G127900 Phvul.006G006100 Phvul.011G105000 Phvul.003G117600 Phvul.005G155400
Phvul.008G291800 Phvul.002G066700 Phvul.007G114400 Phvul.009G198600 Phvul.001G097000 Phvul.011G154400 Phvul.004G045300 Phvul.007G043400 Phvul.006G115000 Phvul.001G067800 Phvul.003G254600 Phvul.003G095200 Phvul.011G135800 Phvul.001G007200 Phvul.011G210900 Phvul.003G057400 Phvul.009G040000 Phvul.006G142300 Phvul.004G178200 Phvul.009G118200 Phvul.001G087900 Phvul.007G176100 Phvul.005G046800 Phvul.008G075000 Phvul.002G282500
Phvul.008G267000 Phvul.003G000100 Phvul.005G110300 Phvul.002G124600 Phvul.008G101600 Phvul.001G024700 Phvul.005G002000 Phvul.010G020600 Phvul.001G090000 Phvul.002G264800 Phvul.011G175700 Phvul.005G128800 Phvul.004G086900 Phvul.002G103500 Phvul.002G111600 Phvul.007G101100 Phvul.001G110800 Phvul.007G048100 Phvul.004G108400 Phvul.006G178500 Phvul.005G061400 Phvul.006G198500 Phvul.008G087600 Phvul.003G198000 Phvul.002G155400
Phvul.002G262300 Phvul.002G255800 Phvul.002G181900 Phvul.005G090400 Phvul.002G066000 Phvul.006G213400 Phvul.009G103600 Phvul.002G082800 Phvul.002G099600 Phvul.010G072100 Phvul.007G259400 Phvul.010G083000 Phvul.003G037900 Phvul.011G176000 Phvul.010G083800 Phvul.007G072900 Phvul.009G075500 Phvul.011G000100 Phvul.011G004600 Phvul.003G209600 Phvul.009G080300 Phvul.003G289300 Phvul.008G145600 Phvul.007G051000 Phvul.007G140900
Phvul.005G105400 Phvul.002G299000 Phvul.011G065900 Phvul.011G127800 Phvul.009G142400 Phvul.002G228200 Phvul.006G081900 Phvul.008G293100 Phvul.004G028000 Phvul.004G124400 Phvul.010G068800 Phvul.003G229400 Phvul.007G218600 Phvul.005G034300 Phvul.006G164700 Phvul.008G137800 Phvul.002G162500 Phvul.009G090900 Phvul.003G159500 Phvul.008G104000 Phvul.002G265300 Phvul.009G100700 Phvul.007G049100 Phvul.007G030000 Phvul.002G086800
Phvul.008G169200 Phvul.002G145900 Phvul.011G056800 Phvul.001G008500 Phvul.009G163100 Phvul.003G243000 Phvul.005G098800 Phvul.007G190800 Phvul.002G181500 Phvul.002G050000 Phvul.010G140900 Phvul.006G034800 Phvul.003G172400 Phvul.010G054800 Phvul.008G004000 Phvul.006G191900 Phvul.008G099300 Phvul.011G175900 Phvul.003G284300 Phvul.002G118500 Phvul.007G172500 Phvul.003G194300 Phvul.004G014500 Phvul.002G082200 Phvul.002G051000
Phvul.002G284500 Phvul.002G200900 Phvul.004G158100 Phvul.002G132700 Phvul.008G231900 Phvul.002G135800 Phvul.002G042700 Phvul.002G075300 Phvul.001G142000 Phvul.008G036500 Phvul.004G092700 Phvul.011G127200 Phvul.001G104800 Phvul.003G129400 Phvul.004G178600 Phvul.005G182100 Phvul.001G149100 Phvul.006G157800 Phvul.007G170500 Phvul.003G042000 Phvul.005G084600 Phvul.003G231300 Phvul.011G195300 Phvul.010G099800 Phvul.006G140800
Phvul.006G029700 Phvul.004G133300 Phvul.002G267800 Phvul.009G095500 Phvul.003G106200 Phvul.007G022700 Phvul.008G272100 Phvul.003G206900 Phvul.001G191800 Phvul.006G186200 Phvul.003G142400 Phvul.009G039700 Phvul.011G164900 Phvul.001G081100 Phvul.002G262400 Phvul.009G005600 Phvul.002G269900 Phvul.003G131100 Phvul.001G261500 Phvul.009G116700 Phvul.002G319500 Phvul.005G032500 Phvul.003G080100 Phvul.001G137900 Phvul.001G255800
Phvul.001G061600 Phvul.003G134500 Phvul.007G077900 Phvul.001G225900 Phvul.009G212900 Phvul.006G018400 Phvul.006G077600 Phvul.003G191100 Phvul.008G067600 Phvul.010G131600 Phvul.009G067700 Phvul.008G042000 Phvul.009G014700 Phvul.005G057600 Phvul.008G113100 Phvul.002G281600 Phvul.003G154400 Phvul.009G219800 Phvul.009G094500 Phvul.003G051000 Phvul.007G104800 Phvul.008G215300 Phvul.003G167700 Phvul.009G014600 Phvul.001G116700
Phvul.001G190500 Phvul.006G204500 Phvul.009G085100 Phvul.006G128300 Phvul.009G215500 Phvul.008G133300 Phvul.011G057900 Phvul.008G191800 Phvul.001G093100 Phvul.007G075000 Phvul.001G058100 Phvul.011G091100 Phvul.003G187800 Phvul.008G123000 Phvul.001G194700 Phvul.008G245200 Phvul.010G147300 Phvul.009G004500 Phvul.005G059300 Phvul.001G044300 Phvul.010G063000 Phvul.004G031900 Phvul.006G217800 Phvul.006G015700 Phvul.001G228900
Phvul.001G174300 Phvul.008G056100 Phvul.007G121700 Phvul.005G166900 Phvul.011G047500 Phvul.006G062800 Phvul.004G129900 Phvul.011G144600 Phvul.L011500 Phvul.010G034900 Phvul.005G142000 Phvul.003G164800 Phvul.004G046500 Phvul.011G008400 Phvul.011G170400 Phvul.008G147900 Phvul.002G276200 Phvul.003G168900 Phvul.002G326400 Phvul.001G056200 Phvul.007G078200 Phvul.010G162500 Phvul.005G180000 Phvul.001G113700 Phvul.002G291500
Phvul.009G139900 Phvul.006G175800 Phvul.001G216600 Phvul.001G099700 Phvul.011G174500 Phvul.001G230300 Phvul.002G200500 Phvul.001G079900 Phvul.007G038800 Phvul.006G011800 Phvul.001G233600 Phvul.006G017300 Phvul.005G170100 Phvul.007G172900 Phvul.L000700 Phvul.008G146100 Phvul.006G031700 Phvul.009G185600 Phvul.005G098600 Phvul.008G179800 Phvul.011G117400 Phvul.009G031800 Phvul.002G260200 Phvul.004G072000 Phvul.003G056400
Phvul.008G247000 Phvul.007G012800 Phvul.008G176800 Phvul.009G173100 Phvul.003G147700 Phvul.002G248600 Phvul.002G232500 Phvul.008G264300 Phvul.003G134700 Phvul.005G132800 Phvul.001G009200 Phvul.002G149600 Phvul.002G007000 Phvul.006G168400 Phvul.001G167700 Phvul.003G241500 Phvul.003G233600 Phvul.001G040200 Phvul.006G154000 Phvul.008G032300 Phvul.002G072200 Phvul.003G200400 Phvul.009G258100 Phvul.006G025000 Phvul.004G069100
Phvul.006G139300 Phvul.009G219000 Phvul.011G002000 Phvul.004G077500 Phvul.011G103200 Phvul.007G117500 Phvul.004G056400 Phvul.009G084000 Phvul.004G026600 Phvul.004G086500 Phvul.002G126700 Phvul.008G180800 Phvul.003G289700 Phvul.010G118900 Phvul.001G101200 Phvul.010G122600 Phvul.011G121300 Phvul.007G023500 Phvul.009G198900 Phvul.006G079300 Phvul.003G000300 Phvul.001G044400 Phvul.002G333600 Phvul.001G221400 Phvul.002G178100
Phvul.001G151400 Phvul.009G222300 Phvul.009G069100 Phvul.001G172400 Phvul.009G241900 Phvul.007G001800 Phvul.009G058700 Phvul.002G252100 Phvul.011G129700 Phvul.007G074600 Phvul.008G213700 Phvul.010G004600 Phvul.007G127500 Phvul.003G058600 Phvul.008G292200 Phvul.L009600 Phvul.005G142200 Phvul.002G238300 Phvul.006G139600 Phvul.003G195200 Phvul.003G264500 Phvul.008G144400 Phvul.005G051600 Phvul.009G140400 Phvul.007G121000
Phvul.006G006400 Phvul.003G264000 Phvul.005G145100 Phvul.003G125900 Phvul.007G217100 Phvul.006G060700 Phvul.001G194800 Phvul.007G261700 Phvul.002G246200 Phvul.008G136500 Phvul.001G098000 Phvul.003G140100 Phvul.001G052000 Phvul.002G197400 Phvul.004G092900 Phvul.001G268700 Phvul.009G094700 Phvul.008G261200 Phvul.002G099500 Phvul.001G072700 Phvul.009G065700 Phvul.009G072100 Phvul.011G121200 Phvul.011G200100 Phvul.002G018300
Phvul.009G013600 Phvul.009G074700 Phvul.003G145600 Phvul.007G044500 Phvul.002G273500 Phvul.011G010500 Phvul.006G165800 Phvul.007G264800 Phvul.009G137800 Phvul.005G084100 Phvul.007G237000 Phvul.001G241200 Phvul.003G280600 Phvul.003G088700 Phvul.004G001400 Phvul.011G122400 Phvul.001G130400 Phvul.006G117500 Phvul.001G100600 Phvul.002G203400 Phvul.010G161100 Phvul.002G251400 Phvul.008G230700 Phvul.007G211600 Phvul.001G182600
Phvul.011G091800 Phvul.001G025400 Phvul.004G023900 Phvul.008G166700 Phvul.010G059700 Phvul.006G184800 Phvul.001G017800 Phvul.004G023100 Phvul.006G204600 Phvul.010G085400 Phvul.008G261700 Phvul.002G187700 Phvul.003G269100 Phvul.008G162400 Phvul.001G024100 Phvul.001G085100 Phvul.007G118400 Phvul.007G092700 Phvul.008G015700 Phvul.001G110400 Phvul.010G009000 Phvul.007G115400 Phvul.009G147500 Phvul.011G118000 Phvul.002G132900
Phvul.003G282200 Phvul.009G107500 Phvul.005G173000 Phvul.003G180900 Phvul.009G006800 Phvul.007G228700 Phvul.002G150100 Phvul.002G228100 Phvul.003G067000 Phvul.001G177000 Phvul.011G128900 Phvul.005G110800 Phvul.002G268600 Phvul.010G072700 Phvul.001G220100 Phvul.009G215800 Phvul.001G211600 Phvul.005G013900 Phvul.008G218700 Phvul.008G013700 Phvul.005G134600 Phvul.008G029500 Phvul.008G209300 Phvul.002G211700 Phvul.008G164700
Phvul.004G121600 Phvul.009G209600 Phvul.011G158200 Phvul.009G050200 Phvul.008G001700 Phvul.009G209400 Phvul.008G257700 Phvul.007G266000 Phvul.005G156400 Phvul.009G058900 Phvul.003G182600 Phvul.006G119400 Phvul.009G147400 Phvul.005G125800 Phvul.004G117200 Phvul.010G012200 Phvul.011G055200 Phvul.008G213400 Phvul.009G070700 Phvul.010G060600 Phvul.001G240900 Phvul.002G109700 Phvul.007G082400 Phvul.009G179800 Phvul.002G028500
Phvul.010G031200 Phvul.008G247800 Phvul.010G163200 Phvul.009G261200 Phvul.008G021400 Phvul.006G147000 Phvul.009G216500 Phvul.011G148300 Phvul.009G240700 Phvul.002G102700 Phvul.002G223400 Phvul.001G150700 Phvul.011G136300 Phvul.003G238700 Phvul.011G171800 Phvul.007G221200 Phvul.005G164000 Phvul.001G234700 Phvul.002G052700 Phvul.004G089900 Phvul.004G177000 Phvul.006G060400 Phvul.003G266300 Phvul.010G060400 Phvul.009G194600
Phvul.005G134500 Phvul.007G141800 Phvul.008G184600 Phvul.008G022100 Phvul.005G156500 Phvul.005G090000 Phvul.002G206600 Phvul.007G183600 Phvul.009G224600 Phvul.001G269200 Phvul.009G058600 Phvul.010G158700 Phvul.008G226500 Phvul.010G091100 Phvul.009G017900 Phvul.007G167800 Phvul.003G047500 Phvul.004G085800 Phvul.002G118400 Phvul.002G282200 Phvul.008G212000 Phvul.004G006700 Phvul.007G105600 Phvul.002G022400 Phvul.010G099100
Phvul.004G031500 Phvul.011G170700 Phvul.002G066900 Phvul.006G057200 Phvul.008G002900 Phvul.008G249700 Phvul.006G168500 Phvul.009G187600 Phvul.008G268700 Phvul.002G010700 Phvul.010G039000 Phvul.008G087000 Phvul.005G158900 Phvul.003G089700 Phvul.005G138100 Phvul.008G284600 Phvul.007G215800 Phvul.002G031100 Phvul.006G045300 Phvul.002G015900 Phvul.009G006500 Phvul.002G018100 Phvul.003G203700 Phvul.005G083300 Phvul.011G120500
Phvul.L002500 Phvul.009G131900 Phvul.001G266700 Phvul.011G171000 Phvul.003G036500 Phvul.009G151800 Phvul.008G168400 Phvul.006G005800 Phvul.008G033900 Phvul.006G119500 Phvul.009G114600 Phvul.001G113100 Phvul.002G169800 Phvul.007G204900 Phvul.002G230500 Phvul.009G210800 Phvul.005G184900 Phvul.004G086700 Phvul.003G065700 Phvul.008G157400 Phvul.005G034200 Phvul.003G173800 Phvul.006G109700 Phvul.001G018500 Phvul.002G252600
Phvul.007G210900 Phvul.009G091900 Phvul.009G220400 Phvul.001G168800 Phvul.004G039600 Phvul.002G038700 Phvul.003G041000 Phvul.001G136200 Phvul.010G135400 Phvul.002G185500 Phvul.006G198900 Phvul.003G089600 Phvul.008G120900 Phvul.003G017000 Phvul.004G038500 Phvul.005G030800 Phvul.003G161500 Phvul.004G105900 Phvul.008G033200 Phvul.005G140800 Phvul.002G116400 Phvul.010G012000 Phvul.009G061400 Phvul.003G077300 Phvul.002G110000
Phvul.009G137900 Phvul.009G048500 Phvul.006G126600 Phvul.007G121800 Phvul.006G076500 Phvul.007G014400 Phvul.003G150800 Phvul.009G129000 Phvul.003G174700 Phvul.001G012100 Phvul.003G094500 Phvul.007G140500 Phvul.006G178100 Phvul.005G067200 Phvul.001G040900 Phvul.005G070500 Phvul.011G205700 Phvul.001G081900 Phvul.002G204000 Phvul.003G261100 Phvul.008G282900 Phvul.002G031800 Phvul.001G122500 Phvul.002G078700 Phvul.001G207200
Phvul.005G042800 Phvul.009G129900 Phvul.003G086600 Phvul.002G069800 Phvul.008G258300 Phvul.003G134800 Phvul.008G092100 Phvul.007G274900 Phvul.002G237400 Phvul.006G182200 Phvul.001G031700 Phvul.007G168200 Phvul.011G089700 Phvul.001G001700 Phvul.007G277300 Phvul.002G224600 Phvul.001G119500 Phvul.002G255000 Phvul.002G032900 Phvul.001G172600 Phvul.007G079200 Phvul.003G182700 Phvul.011G000900 Phvul.005G146200 Phvul.007G278500
Phvul.007G161100 Phvul.004G101400 Phvul.002G095200 Phvul.001G110600 Phvul.004G144600 Phvul.008G159600 Phvul.002G047900 Phvul.005G059700 Phvul.004G067700 Phvul.007G136900 Phvul.011G158800 Phvul.001G033600 Phvul.008G081800 Phvul.009G122700 Phvul.002G145400 Phvul.011G005100 Phvul.003G001700 Phvul.011G058400 Phvul.002G331800 Phvul.005G098400 Phvul.003G108600 Phvul.006G010200 Phvul.002G323900 Phvul.010G119700 Phvul.009G141800
Phvul.002G032600 Phvul.003G199200 Phvul.010G019400 Phvul.007G000800 Phvul.007G119200 Phvul.007G163300 Phvul.010G120300 Phvul.002G059700 Phvul.008G138000 Phvul.009G129400 Phvul.003G092100 Phvul.008G265300 Phvul.003G003300 Phvul.011G175800 Phvul.002G247800 Phvul.010G010000 Phvul.010G081400 Phvul.005G019400 Phvul.001G054200 Phvul.007G248900 Phvul.010G071400 Phvul.007G243700 Phvul.011G177400 Phvul.001G160600 Phvul.006G137400
Phvul.002G057100 Phvul.002G019200 Phvul.008G280200 Phvul.011G062100 Phvul.008G025800 Phvul.007G124700 Phvul.002G324600 Phvul.007G187600 Phvul.002G321400 Phvul.004G118200 Phvul.004G001100 Phvul.004G146500 Phvul.002G033000 Phvul.011G105100 Phvul.006G134200 Phvul.008G182900 Phvul.006G201600 Phvul.010G108800 Phvul.006G203200 Phvul.002G157700 Phvul.006G181400 Phvul.003G219500 Phvul.007G269900 Phvul.001G254100 Phvul.001G160900
Phvul.002G160400 Phvul.002G174900 Phvul.010G101700 Phvul.002G210200 Phvul.008G203000 Phvul.001G013000 Phvul.009G201500 Phvul.001G002700 Phvul.008G137000 Phvul.006G111400 Phvul.007G076200 Phvul.004G060200 Phvul.011G122600 Phvul.007G115700 Phvul.008G140900 Phvul.002G332000 Phvul.002G220200 Phvul.007G071700 Phvul.002G310200 Phvul.001G038300 Phvul.008G037400 Phvul.002G300800 Phvul.011G172400 Phvul.002G326200 Phvul.001G029900
Phvul.002G197500 Phvul.007G085900 Phvul.007G031000 Phvul.006G043100 Phvul.010G065700 Phvul.L008500 Phvul.006G133700 Phvul.004G170000 Phvul.009G069300 Phvul.008G192600 Phvul.009G121600 Phvul.003G135300 Phvul.005G089700 Phvul.008G230800 Phvul.009G167100 Phvul.011G001900 Phvul.002G275800 Phvul.008G263700 Phvul.011G171300 Phvul.001G205300 Phvul.011G121100 Phvul.009G177300 Phvul.002G161200 Phvul.009G261900 Phvul.002G062400
Phvul.006G136900 Phvul.002G006500 Phvul.010G084000 Phvul.010G040700 Phvul.008G118300 Phvul.009G002700 Phvul.003G129100 Phvul.005G131900 Phvul.005G100000 Phvul.003G024700 Phvul.005G185000 Phvul.009G259600 Phvul.002G208900 Phvul.006G127600 Phvul.003G254400 Phvul.008G165600 Phvul.002G315100 Phvul.008G163300 Phvul.011G216700 Phvul.009G252800 Phvul.001G087300 Phvul.003G132900 Phvul.001G196600 Phvul.003G278900 Phvul.010G075500
Phvul.003G023200 Phvul.008G091500 Phvul.001G157400 Phvul.009G148600 Phvul.010G062900 Phvul.007G194900 Phvul.005G127000 Phvul.009G229500 Phvul.008G033400 Phvul.002G167800 Phvul.011G075000 Phvul.007G080000 Phvul.006G088500 Phvul.009G145400 Phvul.011G185600 Phvul.010G029100 Phvul.003G009200 Phvul.005G161300 Phvul.007G268000 Phvul.008G266400 Phvul.011G194900 Phvul.010G141300 Phvul.008G111000 Phvul.007G110200 Phvul.009G022500
Phvul.008G159500 Phvul.011G063400 Phvul.011G032000 Phvul.011G179800 Phvul.003G098300 Phvul.009G218400 Phvul.004G158200 Phvul.001G093500 Phvul.002G127900 Phvul.008G189500 Phvul.005G086000 Phvul.003G257200 Phvul.002G014400 Phvul.002G315700 Phvul.006G208700 Phvul.011G153600 Phvul.004G052900 Phvul.006G082000 Phvul.005G178400 Phvul.002G117000 Phvul.011G161500 Phvul.002G208600 Phvul.005G010700 Phvul.009G239100 Phvul.004G120900
Phvul.003G190300 Phvul.001G249100 Phvul.002G149000 Phvul.005G055400 Phvul.001G172300 Phvul.002G285600 Phvul.007G185300 Phvul.003G023100 Phvul.002G182500 Phvul.004G008900 Phvul.010G080300 Phvul.008G223500 Phvul.005G126800 Phvul.004G139000 Phvul.009G116500 Phvul.004G041200 Phvul.006G012500 Phvul.002G093600 Phvul.003G064000 Phvul.009G088400 Phvul.010G146900 Phvul.011G120700 Phvul.004G091000 Phvul.009G178100 Phvul.007G240100
Phvul.011G156400 Phvul.010G071200 Phvul.011G021800 Phvul.007G142400 Phvul.011G140700 Phvul.011G119800 Phvul.008G161700 Phvul.008G128400 Phvul.003G254700 Phvul.011G049500 Phvul.007G062300 Phvul.008G038900 Phvul.006G028700 Phvul.005G155900 Phvul.006G058900 Phvul.001G102400 Phvul.004G084500 Phvul.002G121600 Phvul.003G101400 Phvul.003G033000 Phvul.002G254200 Phvul.008G075200 Phvul.004G114600 Phvul.001G166900 Phvul.005G029300
Phvul.008G290400 Phvul.008G040200 Phvul.009G199500 Phvul.001G172200 Phvul.001G195100 Phvul.007G093900 Phvul.007G202100 Phvul.009G127700 Phvul.001G123500 Phvul.001G025500 Phvul.001G154500 Phvul.001G155700 Phvul.011G090300 Phvul.001G052200 Phvul.007G143700 Phvul.010G005000 Phvul.005G053300 Phvul.010G132700 Phvul.009G079100 Phvul.001G070500 Phvul.007G136600 Phvul.003G138300 Phvul.001G072000 Phvul.011G184700 Phvul.001G262400
Phvul.003G167300 Phvul.003G035600 Phvul.002G102500 Phvul.011G192000 Phvul.011G006100 Phvul.007G232500 Phvul.010G114800 Phvul.001G198100 Phvul.005G079500 Phvul.008G019800 Phvul.011G059300 Phvul.003G242200 Phvul.007G124900 Phvul.009G042700 Phvul.004G133700 Phvul.007G222400 Phvul.008G203300 Phvul.003G250700 Phvul.003G029900 Phvul.006G037200 Phvul.001G131400 Phvul.003G086900 Phvul.011G195500 Phvul.001G063500 Phvul.004G025800
Phvul.001G245400 Phvul.007G125300 Phvul.011G106700 Phvul.001G190800 Phvul.010G035000 Phvul.002G101800 Phvul.009G062700 Phvul.002G211600 Phvul.005G041300 Phvul.005G118700 Phvul.003G265800 Phvul.001G051500 Phvul.008G258200 Phvul.006G152100 Phvul.005G122100 Phvul.001G090100 Phvul.010G076600 Phvul.003G063800 Phvul.011G143200 Phvul.001G171700 Phvul.001G077300 Phvul.002G124800 Phvul.007G117300 Phvul.001G071100 Phvul.010G157500
Phvul.009G200800 Phvul.006G100300 Phvul.005G146600 Phvul.007G070700 Phvul.002G133800 Phvul.010G015100 Phvul.011G006400 Phvul.003G271400 Phvul.009G022100 Phvul.011G178800 Phvul.003G111400 Phvul.003G020000 Phvul.003G212700 Phvul.002G290400 Phvul.011G107600 Phvul.001G148900 Phvul.002G248300 Phvul.010G138300 Phvul.008G287900 Phvul.002G291800 Phvul.007G156100 Phvul.L008300 Phvul.009G077700 Phvul.003G216900 Phvul.010G159000
Phvul.010G057300 Phvul.007G161500 Phvul.009G226400 Phvul.009G253800 Phvul.003G044800 Phvul.008G269800 Phvul.005G137700 Phvul.008G012400 Phvul.004G042300 Phvul.002G197900 Phvul.006G027600 Phvul.001G032300 Phvul.004G121400 Phvul.008G148500 Phvul.006G023800 Phvul.008G171800 Phvul.009G154600 Phvul.002G184000 Phvul.001G201900 Phvul.007G162400 Phvul.009G136100 Phvul.002G112800 Phvul.006G083800 Phvul.003G160800 Phvul.011G123300
Phvul.001G201300 Phvul.003G271800 Phvul.002G251600 Phvul.011G079900 Phvul.008G096700 Phvul.003G026100 Phvul.008G273800 Phvul.008G024600 Phvul.005G112100 Phvul.007G184800 Phvul.003G241700 Phvul.001G249700 Phvul.003G171200 Phvul.008G154400 Phvul.003G015000 Phvul.005G046500 Phvul.006G211200 Phvul.005G175900 Phvul.001G044200 Phvul.003G110800 Phvul.005G163200 Phvul.011G100700 Phvul.001G248200 Phvul.011G139100 Phvul.003G047800
Phvul.003G163700 Phvul.007G017200 Phvul.002G183600 Phvul.009G159300 Phvul.005G145600 Phvul.010G141200 Phvul.001G010000 Phvul.007G011000 Phvul.009G163200 Phvul.004G142200 Phvul.008G012100 Phvul.006G116500 Phvul.003G237300 Phvul.008G222600 Phvul.004G158300 Phvul.004G102400 Phvul.003G066000 Phvul.010G141900 Phvul.003G247700 Phvul.009G122500 Phvul.009G001900 Phvul.002G238200 Phvul.004G115000 Phvul.003G089100 Phvul.003G076600
Phvul.009G025600 Phvul.009G225200 Phvul.005G153200 Phvul.001G138600 Phvul.009G202100 Phvul.011G126000 Phvul.001G178000 Phvul.001G099100 Phvul.001G204100 Phvul.003G262400 Phvul.009G074600 Phvul.003G156600 Phvul.005G080300 Phvul.008G116100 Phvul.011G091600 Phvul.001G176700 Phvul.004G127500 Phvul.003G035200 Phvul.006G167600 Phvul.009G116300 Phvul.007G151800 Phvul.001G190200 Phvul.009G116600 Phvul.003G072700 Phvul.003G021300
Phvul.003G226800 Phvul.005G142100 Phvul.005G164600 Phvul.001G210500 Phvul.006G007100 Phvul.007G037800 Phvul.006G119600 Phvul.004G091100

Regulon: Phvul.011G197300 targets
